GRB2:SOS provides linkage to MAPK signaling for Integrins

Organism: Bos taurus
Source: Reactome R-BTA-354194

Inferred computationally, by protein orthology, from the curated human pathway; names of forms and residue numbers follow that pathway's proteins.

Part of: Integrin signaling

Evidence (PubMed): 9566877, 7997267, 12005431

Steps in order:

1. Recruitment of GRB2 to p-PTK2
Reaction: Talin:RIAM complex:ECM ligands: Integrin alphaIIb beta3:Active (p-Y419)-SRC:p-6Y-PTK2 [plasma membrane] + GRB2-1 [cytosol] → GRB2 bound to pPTK2 in Focal adhesion [plasma membrane]
Where:
  Talin:RIAM complex:ECM ligands: Integrin alphaIIb beta3:Active (p-Y419)-SRC:p-6Y-PTK2 = complex of p-6Y-PTK2 homologue A0A3Q1MAA1, Talin:RIAM complex:ECM ligands:2X(Integrin alphaIIb beta3:Active p-Y419-SRC)
  p-6Y-PTK2 homologue A0A3Q1MAA1: with O4'-phospho-L-tyrosine at 397, O4'-phospho-L-tyrosine at 576, O4'-phospho-L-tyrosine at 577, O4'-phospho-L-tyrosine at 861, O4'-phospho-L-tyrosine at 925, O4'-phospho-L-tyrosine at 407
  Talin:RIAM complex:ECM ligands:2X(Integrin alphaIIb beta3:Active p-Y419-SRC) = complex of 2 Integrin alphaIIb beta3:Active (p-Y419)-SRC, Talin:RIAM complex, Integrin binding divalent cations, Integrin alphaIIb beta3 ECM ligands
  Integrin alphaIIb beta3:Active (p-Y419)-SRC = complex of Integrin alphaIIb:beta3, phospho-MyrG-p-Y419-SRC
  Integrin alphaIIb:beta3 = complex of ITGB3, ITGA2B(32-1039) homologue F1MGZ4
  phospho-MyrG-p-Y419-SRC: with N-myristoylglycine at 2, O4'-phospho-L-tyrosine at 419
  Talin:RIAM complex = complex of Rap1-GTP:PIP2:RIAM, TLN1
  Rap1-GTP:PIP2:RIAM = complex of APBB1IP, PIP2, RAP1:GTP
  PIP2 = 1-phosphatidyl-1D-myo-inositol 4,5-bisphosphate(5-)
  RAP1:GTP = complex of GTP, RAP1
  RAP1 = any of RAP1A, RAP1B
  Integrin binding divalent cations = any of Ca2+, Mn2+, Mg2+
  Integrin alphaIIb beta3 ECM ligands = any of FN1(32-2477), VWF(23-763)
  GRB2 bound to pPTK2 in Focal adhesion = complex of Talin:RIAM complex:ECM ligands: Integrin alphaIIb beta3:Active (p-Y419)-SRC:p-6Y-PTK2, GRB2-1
Evidence (PubMed): 9566877, 7997267, 12005431, 2809592
Follows, from another pathway: Phosphorylation of pPTK2 by SRC (in Integrin signaling)
Followed by: step 2

2. Interaction of SOS with GRB2 bound to FADK1
Reaction: SOS1 [cytosol] + GRB2 bound to pPTK2 in Focal adhesion [plasma membrane] → GRB2:SOS:p-PTK2:Focal adhesion [plasma membrane]
Where:
  GRB2:SOS:p-PTK2:Focal adhesion = complex of SOS1, GRB2 bound to pPTK2 in Focal adhesion
Evidence (PubMed): 7997267

Genes (12): A0A3Q1MAA1, APBB1IP, F1MGZ4, FN1, GRB2, ITGB3, RAP1A, RAP1B, SOS1, SRC, TLN1, VWF